Nicotinate and nicotinamide metabolism - Kangiella profundi
KEGG pathway kpd00760
Organism: Kangiella profundi (Prokaryotes > Bacteria > other Gammaproteobacteria > Kangiella)
The steps and any description are KEGG's general ones. This genome's genes are matched to them by orthology.
Class: Metabolism > Metabolism of cofactors and vitamins

## NAD biosynthesis, aspartate => quinolinate => NAD (module M00115, complete in this genome)
1) L-Aspartate => Iminoaspartate. L-Aspartate + Oxygen <=> Iminoaspartate + Hydrogen peroxide (R00481, EC 1.4.3.16). Catalysed by L-aspartate oxidase: CW740_03395.
2) Iminoaspartate => Quinolinate. Quinolinate + 2 H2O + Orthophosphate <=> Iminoaspartate + Glycerone phosphate (R04292, EC 2.5.1.72). Catalysed by quinolinate synthase: CW740_04765.
3) Quinolinate => Nicotinate D-ribonucleotide. Nicotinate D-ribonucleotide + Diphosphate + CO2 <=> Quinolinate + 5-Phospho-alpha-D-ribose 1-diphosphate (R03348, EC 2.4.2.19). Catalysed by nicotinate-nucleotide pyrophosphorylase (carboxylating): CW740_03205.
4) Nicotinate D-ribonucleotide <=> Deamino-NAD+. ATP + Nicotinate D-ribonucleotide <=> Diphosphate + Deamino-NAD+ (R03005, EC 2.7.7.18). Catalysed by nicotinate-nucleotide adenylyltransferase: CW740_01370.
5) Deamino-NAD+ => NAD+. ATP + Deamino-NAD+ + L-Glutamine + H2O <=> AMP + Diphosphate + NAD+ + L-Glutamate (R00257, EC 6.3.5.1). Catalysed by NAD+ synthase (glutamine-hydrolysing): CW740_05140.

## Further reactions
  Succinate semialdehyde => Succinate. Succinate semialdehyde + NAD+ + H2O <=> Succinate + NADH + H+ (R00713, EC 1.2.1.16). Catalysed by succinate-semialdehyde dehydrogenase / glutarate-semialdehyde dehydrogenase: gabD (CW740_06355).
  Succinate semialdehyde => Succinate. Succinate semialdehyde + NADP+ + H2O <=> Succinate + NADPH + H+ (R00714, EC 1.2.1.16, 1.2.1.79). Catalysed by succinate-semialdehyde dehydrogenase / glutarate-semialdehyde dehydrogenase: gabD.
  Nicotinate D-ribonucleotide => Nicotinate D-ribonucleoside. Nicotinate D-ribonucleotide + H2O <=> Nicotinate D-ribonucleoside + Orthophosphate (R03346, EC 3.1.3.5). Catalysed by 5'-nucleotidase: CW740_07660; 5'/3'-nucleotidase: CW740_03965.
  Deamino-NAD+ => Nicotinate D-ribonucleotide. Deamino-NAD+ + H2O <=> AMP + Nicotinate D-ribonucleotide (R03004, EC 3.6.1.22, 3.6.1.9). Catalysed by NAD+ diphosphatase: CW740_09380; nucleoside triphosphate diphosphatase: CW740_03875.
  NAD+ => Nicotinamide D-ribonucleotide. NAD+ + H2O <=> AMP + Nicotinamide D-ribonucleotide (R00103, EC 3.6.1.22, 3.6.1.9). Catalysed by NAD+ diphosphatase: CW740_09380; nucleoside triphosphate diphosphatase: CW740_03875.
  Nicotinamide D-ribonucleotide <=> NAD+. ATP + Nicotinamide D-ribonucleotide <=> Diphosphate + NAD+ (R00137, EC 2.7.7.18). Catalysed by nicotinate-nucleotide adenylyltransferase: CW740_01370.
  NAD+ => NADP+. ATP + NAD+ <=> ADP + NADP+ (R00104, EC 2.7.1.23). Catalysed by NAD+ kinase: CW740_11230.
  NAD+ => Nicotinamide. NAD+ + Histone N6-acetyl-L-lysine + H2O <=> Nicotinamide + Histone-L-lysine + O-Acetyl-ADP-ribose + H+ (R10633, EC 2.3.1.286). Catalysed by NAD-dependent protein deacetylase/lipoamidase: CW740_10285.
  NAD+ => Nicotinamide. NAD+ + Protein N6-acetyl-L-lysine + H2O <=> Nicotinamide + Protein lysine + O-Acetyl-ADP-ribose + H+ (R10634, EC 2.3.1.286). Catalysed by NAD-dependent protein deacetylase/lipoamidase: CW740_10285.
  Nicotinamide D-ribonucleotide => Nicotinate D-ribonucleotide. Nicotinamide D-ribonucleotide + H2O <=> Nicotinate D-ribonucleotide + Ammonia (R02322, EC 3.5.1.42). Catalysed by nicotinamide-nucleotide amidase: CW740_06730.
  Nicotinamide D-ribonucleotide => Nicotinamide-beta-riboside. Nicotinamide D-ribonucleotide + H2O <=> Nicotinamide-beta-riboside + Orthophosphate (R02323, EC 3.1.3.5). Catalysed by 5'-nucleotidase: CW740_07660; 5'/3'-nucleotidase: CW740_03965.

## Modules complete in this genome
  NAD biosynthesis, aspartate => quinolinate => NAD (M00115)
